# Mismatch repair - Geobacillus thermodenitrificans
KEGG pathway gtn03430
Organism: Geobacillus thermodenitrificans (Prokaryotes > Bacteria > Bacilli > Geobacillus)
The steps and any description are KEGG's general ones. This genome's genes are matched to them by orthology.
Class: Genetic Information Processing > Replication and repair

[Genes]
  mutS (GTNG_1160): DNA mismatch repair protein MutS [K03555]
  mutSB (GTNG_2620): DNA mismatch repair protein [K07456]
  mutL (GTNG_1161): DNA mismatch repair protein MutL [K03572]
  GTNG_0255: ATP-dependent DNA helicase [K03657; EC 5.6.2.4]
  GTNG_2324: Exodeoxyribonuclease VII small subunit [K03602; EC 3.1.11.6]
  GTNG_2511: Single-strand DNA-specific exonuclease [K07462; EC 3.1.-.-]
  GTNG_3426: Single-strand DNA-binding protein, phage-related protein [K03111]
  GTNG_3109: Single-strand binding protein [K03111]
  GTNG_2847: Single-strand DNA binding protein [K03111]
  GTNG_2668: DNA polymerase III alpha subunit [K02337; EC 2.7.7.7]
  GTNG_1112: DNA polymerase III alpha subunit [K03763; EC 2.7.7.7]
  GTNG_0002: DNA polymerase III, beta subunit [K02338; EC 2.7.7.7]
  dnaZX (GTNG_0016): DnaZX [K02343; EC 2.7.7.7]
  GTNG_2449: Conserved hypothetical protein [K02340; EC 2.7.7.7]
  GTNG_0024: DNA polymerase III delta subunit [K02341; EC 2.7.7.7]
  GTNG_1315: Conserved hypothetical protein [K02342; EC 2.7.7.7]
  GTNG_0256: DNA ligase [K01972; EC 6.5.1.2]
  GTNG_2051: Putative adenine-specific DNA methyltransferase [K06223; EC 2.1.1.72]
